L-arginine biosynthesis in Acinetobacter baumannii

Class: Amino-acid biosynthesis. Proteins placed by automatic annotation (unreviewed entries).

Sub-pathway: N(2)-acetyl-L-ornithine from L-glutamate
Step 1 of 4: amino-acid N-acetyltransferase (EC 2.3.1.1). Genes: argA (ABUW_3852, V5VHZ5)
  L-glutamate + acetyl-CoA = N-acetyl-L-glutamate + CoA + H(+) [RHEA:24292]
Step 1 of 4: amino-acid N-acetyltransferase (EC 2.3.1.1); glutamate N-acetyltransferase (EC 2.3.1.35). Genes: argJ (ABUW_3223, A0A059ZR93)
  L-glutamate + acetyl-CoA = N-acetyl-L-glutamate + CoA + H(+) [RHEA:24292]
  N(2)-acetyl-L-ornithine + L-glutamate = N-acetyl-L-glutamate + L-ornithine [RHEA:15349]
Step 2 of 4: acetylglutamate kinase (EC 2.7.2.8). Genes: argB (ABUW_3040, V5VHI5)
  N-acetyl-L-glutamate + ATP = N-acetyl-L-glutamyl 5-phosphate + ADP [RHEA:14629]
Step 3 of 4: N-acetyl-gamma-glutamyl-phosphate reductase (EC 1.2.1.38). Genes: argC (ABUW_1811, A0A0D5YIE2)
  N-acetyl-L-glutamate 5-semialdehyde + phosphate + NADP(+) = N-acetyl-L-glutamyl 5-phosphate + NADPH + H(+) [RHEA:21588]
Step 4 of 4: acetylornithine transaminase (EC 2.6.1.11). Genes: argD (ABUW_1782, A0A0D5YGX3), argD (ABUW_2800, A0A0D5YJV7), argD (ABUW_0351, A0A0D7RP14)
  N(2)-acetyl-L-ornithine + 2-oxoglutarate = N-acetyl-L-glutamate 5-semialdehyde + L-glutamate [RHEA:18049]

Sub-pathway: carbamoyl phosphate from bicarbonate
Step 1 of 1: carbamoyl-phosphate synthase (glutamine-hydrolyzing) (EC 6.3.5.5). Genes: carA (ABUW_0894, A0A0D5YF99)
  hydrogencarbonate + L-glutamine + 2 ATP + H2O = carbamoyl phosphate + L-glutamate + 2 ADP + phosphate + 2 H(+) [RHEA:18633]
  L-glutamine + H2O = L-glutamate + NH4(+) [RHEA:15889]
Step 1 of 1: carbamoyl-phosphate synthase (glutamine-hydrolyzing) (EC 6.3.5.5); carbamoyl-phosphate synthase (ammonia) (EC 6.3.4.16). Genes: carB (ABUW_0893, A0A081H230)
  hydrogencarbonate + L-glutamine + 2 ATP + H2O = carbamoyl phosphate + L-glutamate + 2 ADP + phosphate + 2 H(+) [RHEA:18633]
  hydrogencarbonate + NH4(+) + 2 ATP = carbamoyl phosphate + 2 ADP + phosphate + 2 H(+) [RHEA:18029]

Sub-pathway: L-arginine from L-ornithine and carbamoyl phosphate
Step 2 of 3: argininosuccinate synthase (EC 6.3.4.5). Genes: argG (ABUW_2823, A0A0M3FU75)
  L-citrulline + L-aspartate + ATP = 2-(N(omega)-L-arginino)succinate + AMP + diphosphate + H(+) [RHEA:10932]
Step 3 of 3: argininosuccinate lyase (EC 4.3.2.1). Genes: argH (ABUW_3617, A0A0D5YN26)
  2-(N(omega)-L-arginino)succinate = fumarate + L-arginine [RHEA:24020]
